# Other glycan degradation - Isosphaera pallida
KEGG pathway ipa00511
Organism: Isosphaera pallida (Prokaryotes > Bacteria > Planctomycetota > Isosphaera)
Derived from the reference map by orthology, which does not show that the pathway is active here.
Class: Metabolism > Glycan biosynthesis and metabolism

Genes
- Isop_3607: glycoside hydrolase family 29 (alpha-L-fucosidase) [K01206; EC 3.2.1.51]
- Isop_3307: N(4)-(beta-N-acetylglucosaminyl)-L-asparaginase [K01444; EC 3.5.1.26]
